A KEGG organism pathway
Organism: Paracoccus seriniphilus (Prokaryotes > Bacteria > Alphaproteobacteria > Paracoccus)
Projected from a reference pathway through KEGG orthologs, so not all of it need apply to this organism.

Reactions:
* 1-Acyl-sn-glycerol 3-phosphate => Phosphatidate. Phosphatidate + CoA <=> 1-Acyl-sn-glycerol 3-phosphate + Acyl-CoA (R02241, EC 2.3.1.51). Catalysed by 1-acyl-sn-glycerol-3-phosphate acyltransferase: JHW44_02505.
* UDP-glucose => UDP-6-sulfoquinovose. UDP-glucose + Sulfite <=> UDP-6-sulfoquinovose + H2O (R05775, EC 3.13.1.1). Catalysed by UDP-sulfoquinovose synthase: JHW44_04660.
* Glycerol => sn-Glycerol 3-phosphate. ATP + Glycerol <=> ADP + sn-Glycerol 3-phosphate (R00847, EC 2.7.1.30). Catalysed by glycerol kinase: glpK (JHW44_00140).
* Acyl phosphate + sn-Glycerol 3-phosphate => 1-Acyl-sn-glycerol 3-phosphate. Acyl phosphate + sn-Glycerol 3-phosphate <=> 1-Acyl-sn-glycerol 3-phosphate + Orthophosphate (R12241, EC 2.3.1.275). Catalysed by acyl phosphate:glycerol-3-phosphate acyltransferase: plsY (JHW44_12350).
* Glycerone => Glycerone phosphate. Phosphoenolpyruvate + Glycerone <=> Pyruvate + Glycerone phosphate (R01012, EC 2.7.1.121). Catalysed by phosphoenolpyruvate---glycerone phosphotransferase subunit DhaK: dhaK (JHW44_09290), dhaL (JHW44_15950), JHW44_15960, JHW44_14205; phosphoenolpyruvate---glycerone phosphotransferase subunit DhaL: dhaL (JHW44_15955), JHW44_14200.
* D-Glyceraldehyde <=> D-Glycerate. D-Glyceraldehyde + NAD+ + H2O <=> D-Glycerate + NADH + H+ (R01752, EC 1.2.1.3). Catalysed by aldehyde dehydrogenase (NAD+): JHW44_07265, JHW44_13190, JHW44_14215, JHW44_14625, JHW44_15380, JHW44_18165, JHW44_19405, JHW44_01785.
* D-Glycerate => 2-Phospho-D-glycerate. D-Glycerate + ATP <=> 2-Phospho-D-glycerate + ADP (R08572, EC 2.7.1.165). Catalysed by glycerate 2-kinase: JHW44_18170.
* Acyl-[acyl-carrier protein] => Acyl phosphate. Acyl-[acyl-carrier protein] + Orthophosphate <=> Acyl phosphate + Acyl-carrier protein (R12240, EC 2.3.1.274). Catalysed by phosphate acyltransferase: plsX (JHW44_11725).

The pathway described above: Glycerolipid metabolism - Paracoccus seriniphilus
KEGG pathway psew00561
Class: Metabolism > Lipid metabolism
